Organism: Bacillus infantis NRRL B-14911. Proteins placed by automatic annotation (unreviewed entries).

Sub-pathway: S-adenosyl-L-methionine from L-methionine
Step 1 of 1: methionine adenosyltransferase (EC 2.5.1.6). Genes: metK (N288_20220, U5LH34)
  L-methionine + ATP + H2O = S-adenosyl-L-methionine + phosphate + diphosphate [RHEA:21080]

Pathway: S-adenosyl-L-methionine biosynthesis (amino-acid biosynthesis) in Bacillus infantis NRRL B-14911.
